Purine metabolism - Haloimpatiens lingqiaonensis
KEGG pathway hlq00230
Organism: Haloimpatiens lingqiaonensis (Prokaryotes > Bacteria > Clostridia > Haloimpatiens)
Projected from a reference pathway through KEGG orthologs, so not all of it need apply to this organism.
Only part of this genome's gene assignments is listed here.
Class: Metabolism > Nucleotide metabolism

Reactions
* Xanthosine 5'-phosphate => GMP. ATP + Xanthosine 5'-phosphate + Ammonia <=> AMP + Diphosphate + GMP (R01230, EC 6.3.5.2). Catalysed by GMP synthase (glutamine-hydrolysing): guaA (ACHF1L_04455).
* Xanthosine 5'-phosphate => GMP. ATP + Xanthosine 5'-phosphate + L-Glutamine + H2O <=> AMP + Diphosphate + GMP + L-Glutamate (R01231, EC 6.3.5.2). Catalysed by GMP synthase (glutamine-hydrolysing): guaA.
* Hypoxanthine => IMP. IMP + Diphosphate <=> Hypoxanthine + 5-Phospho-alpha-D-ribose 1-diphosphate (R01132, EC 2.4.2.8). Catalysed by hypoxanthine phosphoribosyltransferase: hpt (ACHF1L_14600).
* Xanthine => Xanthosine 5'-phosphate. Xanthosine 5'-phosphate + Diphosphate <=> Xanthine + 5-Phospho-alpha-D-ribose 1-diphosphate (R02142, EC 2.4.2.8). Catalysed by hypoxanthine phosphoribosyltransferase: hpt.
* Guanine => GMP. GMP + Diphosphate <=> Guanine + 5-Phospho-alpha-D-ribose 1-diphosphate (R01229, EC 2.4.2.8). Catalysed by hypoxanthine phosphoribosyltransferase: hpt.
